Propanoate degradation in Vibrio hangzhouensis

Class: Organic acid metabolism. Proteins placed by automatic annotation (unreviewed entries).

Member: aconitate hydratase (EC 4.2.1.3); 2-methylisocitrate dehydratase (EC 4.2.1.99). Genes: SAMN04488244_10787 (A0A1H5XJF3)
  citrate = D-threo-isocitrate [RHEA:10336]
  (2S,3R)-3-hydroxybutane-1,2,3-tricarboxylate = 2-methyl-cis-aconitate + H2O [RHEA:17941]
Member: methylisocitrate lyase (EC 4.1.3.30). Genes: prpB (SAMN04488244_105158, A0A1H5W7B5)
  (2S,3R)-3-hydroxybutane-1,2,3-tricarboxylate = pyruvate + succinate [RHEA:16809]
